Pathway: Efferocytosis - Glossina fuscipes (tsetse fly)
KEGG pathway gfs04148
Organism: Glossina fuscipes (tsetse fly) (Eukaryotes > Animals > Insects > Diptera)
Derived from the reference map by orthology, which does not show that the pathway is active here.
Class: Cellular Processes > Transport and catabolism

## Interactions and regulation (reference wiring, genes placed by orthology)
119644919 [ANO4] changes state to Phosphatidylserine.
119635754 [XKR4_6_7] changes state to Phosphatidylserine.
ATP8A/119641160 [ATP11] binds CDC50.
ATP8A/119641160 [ATP11] changes state to Phosphatidylserine.
119639103 [CALR] binds LRP1.
LRP1 binds ced-6.
ced-6 activates Rac2/Mtl/RhoL.
drpr/119632954 [MEGF10_11] binds ced-6.
hop phosphorylates rl.
Dsor1 phosphorylates rl.
rl indirectly induces expression of SERCA.
SERCA indirectly inhibits CaMKII.
CaMKII phosphorylates p38a/p38b.
p38a/p38b phosphorylates MAPk-Ak2.
Crk activates mbc by binding.
mbc activates Rac2/Mtl/RhoL.
Ced-12 binds mbc.
Rab5 binds Vps8 group (Vps8, Vps11, Vps16A, dor, car).
Mkp3 inhibits rl.
NAD+ activates Sirt1.
Sirt1 activates exd.
Vps11 group (Vps11, Vps16A, dor, car, Vps39, lt) binds Rab7.

## Genes
Drice (119634416): caspase [K04397; EC 3.4.22.60]
Decay (119637052): caspase-3 [K04397; EC 3.4.22.60]
Sk2 (119632154): sphingosine kinase 1 [K04718; EC 2.7.1.91]
Sk1 (119637413): sphingosine kinase 1 [K04718; EC 2.7.1.91]
iPLA2-VIA (119631277): 85/88 kDa calcium-independent phospholipase A2 isoform X1 [K16343; EC 3.1.1.4]
Tace (119635009): ADAM 17-like protease isoform X1 [K06059; EC 3.4.24.86]
kuz (119633549): disintegrin and metalloproteinase domain-containing protein 10 isoform X1 [K06704; EC 3.4.24.81]
119634712: LOW QUALITY PROTEIN: uncharacterized protein LOC119634712 [K06704; EC 3.4.24.81]
119640777: protein similar-like [K08268]
sima (119640887): protein similar [K08268]
tgo (119639474): aryl hydrocarbon receptor nuclear translocator homolog [K09097]
hop (119643700): tyrosine-protein kinase hopscotch [K04447; EC 2.7.10.2]
rl (119633046): mitogen-activated protein kinase ERK-A [K04371; EC 2.7.11.24]
Dsor1 (119638140): dual specificity mitogen-activated protein kinase kinase dSOR1 isoform X1 [K04368; EC 2.7.12.2]
CrebB (119644812): cyclic AMP response element-binding protein [K05870]
SERCA (119641246): calcium-transporting ATPase sarcoplasmic/endoplasmic reticulum type isoform X1 [K05853; EC 7.2.2.10]
CaMKII (119633846): calcium/calmodulin-dependent protein kinase type II alpha chain isoform X1 [K04515; EC 2.7.11.17]
p38a (119642016): mitogen-activated protein kinase p38a [K04441; EC 2.7.11.24]
p38b (119642322): mitogen-activated protein kinase p38b isoform X1 [K04441; EC 2.7.11.24]
MAPk-Ak2 (119637139): MAP kinase-activated protein kinase 2 isoform X1 [K04443; EC 2.7.11.1]
Mkp3 (119645167): dual specificity protein phosphatase Mpk3 [K04459; EC 3.1.3.16, 3.1.3.48]
119644919: anoctamin-4 [K19499]
119635754: XK-related protein 6 [K26811]
ATP8A (119632928): probable phospholipid-transporting ATPase IA isoform X1 [K14802; EC 7.6.2.1]
119641160: probable phospholipid-transporting ATPase IF isoform X1 [K26934; EC 7.6.2.1]
CDC50 (119640503): cell cycle control protein 50A [K26935]
Fak (119640243): focal adhesion kinase 1 isoform X1 [K05725; EC 2.7.10.2]
Crk (119635297): adapter molecule Crk [K04438]
Ced-12 (119633298): engulfment and cell motility protein 1 [K12366]
mbc (119640154): dedicator of cytokinesis protein 1 isoform X1 [K13708]
Rac2 (119631416): ras-related protein Rac1 [K04392]
Mtl (119638763): ras-related C3 botulinum toxin substrate 1 [K04392]
RhoL (119639162): ras-like GTP-binding protein RhoL isoform X1 [K04392]
119639103: calreticulin [K08057]
LRP1 (119641408): prolow-density lipoprotein receptor-related protein 1 isoform X1 [K04550]
119632954: protein draper-like [K24068]
drpr (119637759): protein draper isoform X1 [K24068]
ced-6 (119639681): PTB domain-containing adapter protein ced-6 isoform X1 [K23285]
Rab5 (119633212): ras-related protein Rab-5B [K07888, K07889]
Vps8 (119631896): vacuolar protein sorting-associated protein 8 homolog isoform X1 [K20178]
Vps11 (119642366): vacuolar protein sorting-associated protein 11 homolog [K20179]
Vps16A (119635066): vacuolar protein sorting-associated protein 16 homolog [K20180]
dor (119634516): vacuolar protein sorting-associated protein 18 homolog isoform X1 [K20181]
car (119636338): vacuolar protein sorting-associated protein 33A [K20182]
Rab14 (119633256): ras-related protein Rab-14 [K07881]
Vps39 (119639555): vam6/Vps39-like protein [K20183]
lt (119642714): vacuolar protein sorting-associated protein 41 homolog isoform X1 [K20184]
Rab7 (119642324): ras-related protein rab7 [K07897; EC 3.6.5.2]
arg (119644651): arginase-1 isoform X1 [K01476; EC 3.5.3.1]
119642844: ornithine decarboxylase 1-like isoform X1 [K01581; EC 4.1.1.17]
119642852: ornithine decarboxylase 1-like [K01581; EC 4.1.1.17]
whd (119638648): LOW QUALITY PROTEIN: carnitine O-palmitoyltransferase 1, liver isoform [K08765; EC 2.3.1.21]
RFeSP (119635294): cytochrome b-c1 complex subunit Rieske, mitochondrial isoform X1 [K00411; EC 7.1.1.8]
Sirt1 (119635485): NAD-dependent histone deacetylase sirtuin-1 isoform X1 [K11411; EC 2.3.1.286]
exd (119639157): homeobox protein extradenticle isoform X1 [K09355]
119633405: lipase 3-like [K01052; EC 3.1.1.13]
119633432: phospholipase A2 group XV-like [K06129; EC 3.1.1.5]
119632865: tyrosine-protein phosphatase corkscrew-like [K07293; EC 3.1.3.48]
119633250: tyrosine-protein phosphatase corkscrew-like [K07293; EC 3.1.3.48]
